(S)-allantoin degradation in Cohnella xylanilytica

Class: Nitrogen metabolism. Proteins placed by automatic annotation (unreviewed entries).

Sub-pathway: allantoate from (S)-allantoin
Step 1 of 1: allantoinase (EC 3.5.2.5). Genes: allB (H7B90_02935, A0A841TPV1), allB (H7B90_31015, A0A841UCE6)
  (S)-allantoin + H2O = allantoate + H(+) [RHEA:17029]
